Galactose metabolism in Halarcobacter mediterraneus

Class: Carbohydrate metabolism. Proteins placed by automatic annotation (unreviewed entries).

Member: UDP-glucose 4-epimerase (EC 5.1.3.2). Genes: galE (CP965_07370, A0A4Q1AXT9)
  UDP-alpha-D-glucose = UDP-alpha-D-galactose [RHEA:22168]
